One subsystem of ecModel_batch (Yeast-Species-GEMs, ec_Saccharomyces_cerevisiae_GEM), a genome-scale metabolic model of Saccharomyces cerevisiae S288C: 50 reactions and 40 genes.

1. alanyl-tRNA synthetase (No1)
   ATP + L-alanine + tRNA(Ala) + 0.00054466 prot_P40825 → Ala-tRNA(Ala) + AMP + diphosphate  (cytoplasm)
   Genes: ALA1 [YOR335C]

2. amidase (arm)
   4-guanidinobutanamide + H2O → pmet_r_0199  (cytoplasm)
   Genes: AMD2 [YDR242W] or HER2 [YMR293C]

3. amidase (No1)
   pmet_r_0199 + 3.8495e-08 prot_P22580 → 4-guanidinobutanoic acid + ammonium  (cytoplasm)
   Genes: AMD2 [YDR242W]

4. amidase (No2)
   pmet_r_0199 + 0.00023148 prot_Q03557 → 4-guanidinobutanoic acid + ammonium  (cytoplasm)
   Genes: HER2 [YMR293C]

5. arginyl-tRNA synthetase (arm)
   ATP + L-arginine + tRNA(Arg) → pmet_r_0209  (cytoplasm)
   Genes: YDR341C or MSR1 [YHR091C]

6. arginyl-tRNA synthetase (No1)
   pmet_r_0209 + 1.5518e-05 prot_Q05506 → AMP + Arg-tRNA(Arg) + diphosphate  (cytoplasm)
   Genes: YDR341C

7. arginyl-tRNA synthetase (No2)
   pmet_r_0209 + 1.5518e-05 prot_P38714 → AMP + Arg-tRNA(Arg) + diphosphate  (cytoplasm)
   Genes: MSR1 [YHR091C]

8. arginyl-tRNA synthetase (arm)
   ATP + L-arginine + tRNA(Arg) → pmet_r_0210  (mitochondrion)
   Genes: YDR341C or MSR1 [YHR091C]

9. arginyl-tRNA synthetase (No1)
   1.5518e-05 prot_Q05506 [cytoplasm] + pmet_r_0210 [mitochondrion] → AMP [mitochondrion] + Arg-tRNA(Arg) [mitochondrion] + diphosphate [mitochondrion]
   Genes: YDR341C

10. arginyl-tRNA synthetase (No2)
   1.5518e-05 prot_P38714 [cytoplasm] + pmet_r_0210 [mitochondrion] → AMP [mitochondrion] + Arg-tRNA(Arg) [mitochondrion] + diphosphate [mitochondrion]
   Genes: MSR1 [YHR091C]

11. Asparaginyl-tRNA synthetase (arm)
   ATP + L-asparagine + tRNA(Asn) → pmet_r_0212  (cytoplasm)
   Genes: ARG4 [YHR018C] or DED81 [YHR019C]

12. Asparaginyl-tRNA synthetase (No1)
   1.1111e-07 prot_P04076 + pmet_r_0212 → AMP + Asn-tRNA(Asn) + diphosphate  (cytoplasm)
   Genes: ARG4 [YHR018C]

13. Asparaginyl-tRNA synthetase (No2)
   0.0011614 prot_P38707 + pmet_r_0212 → AMP + Asn-tRNA(Asn) + diphosphate  (cytoplasm)
   Genes: DED81 [YHR019C]

14. asparaginyl-tRNA synthetase, miotchondrial (No1)
   ATP [mitochondrion] + L-asparagine [mitochondrion] + tRNA(Asn) [mitochondrion] + 0.0011614 prot_P25345 [cytoplasm] → AMP [mitochondrion] + Asn-tRNA(Asn) [mitochondrion] + diphosphate [mitochondrion]
   Genes: SLM5 [YCR024C]

15. Aspartyl-tRNA synthetase (No1)
   ATP + L-aspartate + tRNA(Asp) + 4.1459e-05 prot_P04802 → AMP + Asp-tRNA(Asp) + diphosphate  (cytoplasm)
   Genes: DPS1 [YLL018C]

16. Aspartyl-tRNA synthetase (No1)
   ATP [mitochondrion] + L-aspartate [mitochondrion] + tRNA(Asp) [mitochondrion] + 4.1459e-05 prot_P15179 [cytoplasm] → AMP [mitochondrion] + Asp-tRNA(Asp) [mitochondrion] + diphosphate [mitochondrion]
   Genes: MSD1 [YPL104W]

17. cysteinyl-tRNA synthetase (No1)
   ATP + L-cysteine + tRNA(Cys) + 2.6969e-05 prot_P53852 → AMP + Cys-tRNA(Cys) + diphosphate  (cytoplasm)
   Genes: CRS1 [YNL247W]

18. glutaminyl-tRNA synthetase (No1)
   ATP + L-glutamine + tRNA(Gln) + 6.9444e-06 prot_P13188 → AMP + diphosphate + Gln-tRNA(Gln)  (cytoplasm)
   Genes: GLN4 [YOR168W]

19. glutamyl-tRNA synthetase (No1)
   ATP + L-glutamate + tRNA(Glu) + 7.69468e-05 prot_P46655 → AMP + diphosphate + Glu-tRNA(Glu)  (cytoplasm)
   Genes: GUS1 [YGL245W]

20. glutamyl-tRNA synthetase (No1)
   ATP [mitochondrion] + L-glutamate [mitochondrion] + tRNA(Glu) [mitochondrion] + 0.017361 prot_P48525 [cytoplasm] → AMP [mitochondrion] + diphosphate [mitochondrion] + Glu-tRNA(Glu) [mitochondrion]
   Genes: MSE1 [YOL033W]

21. glycyl-tRNA synthetase (arm)
   ATP + L-glycine + tRNA(Gly) → pmet_r_0512  (cytoplasm)
   Genes: GRS1 [YBR121C] or GRS2 [YPR081C]

22. glycyl-tRNA synthetase (No1)
   pmet_r_0512 + 0.00038052 prot_P38088 → AMP + diphosphate + Gly-tRNA(Gly)  (cytoplasm)
   Genes: GRS1 [YBR121C]

23. glycyl-tRNA synthetase (No2)
   pmet_r_0512 + 0.00038052 prot_Q06817 → AMP + diphosphate + Gly-tRNA(Gly)  (cytoplasm)
   Genes: GRS2 [YPR081C]

24. histidyl-tRNA synthetase (No1)
   ATP + L-histidine + tRNA(His) + 6.9444e-06 prot_P07263 → AMP + diphosphate + His-tRNA(His)  (cytoplasm)
   Genes: HTS1 [YPR033C]

25. histidyl-tRNA synthetase (No1)
   ATP [mitochondrion] + L-histidine [mitochondrion] + tRNA(His) [mitochondrion] + 6.9444e-06 prot_P07263 [cytoplasm] → AMP [mitochondrion] + diphosphate [mitochondrion] + His-tRNA(His) [mitochondrion]
   Genes: HTS1 [YPR033C]

26. isoleucyl-tRNA synthetase (No1)
   ATP + L-isoleucine + tRNA(Ile) + 5.9995e-05 prot_P09436 → AMP + diphosphate + Ile-tRNA(Ile)  (cytoplasm)
   Genes: ILS1 [YBL076C]

27. isoleucyl-tRNA synthetase (No1)
   ATP [mitochondrion] + L-isoleucine [mitochondrion] + tRNA(Ile) [mitochondrion] + 5.9995e-05 prot_P48526 [cytoplasm] → AMP [mitochondrion] + diphosphate [mitochondrion] + Ile-tRNA(Ile) [mitochondrion]
   Genes: ISM1 [YPL040C]

28. leucyl-tRNA synthetase (No1)
   ATP + L-leucine + tRNA(Leu) + 7.4074e-06 prot_P26637 → AMP + diphosphate + Leu-tRNA(Leu)  (cytoplasm)
   Genes: CDC60 [YPL160W]

29. leucyl-tRNA synthetase (No1)
   ATP [mitochondrion] + L-leucine [mitochondrion] + tRNA(Leu) [mitochondrion] + 7.4074e-06 prot_P11325 [cytoplasm] → AMP [mitochondrion] + diphosphate [mitochondrion] + Leu-tRNA(Leu) [mitochondrion]
   Genes: NAM2 [YLR382C]

30. lysyl-tRNA synthetase (No1)
   ATP + L-lysine + tRNA(Lys) + 4.7893e-05 prot_P15180 → AMP + diphosphate + Lys-tRNA(Lys)  (cytoplasm)
   Genes: KRS1 [YDR037W]

31. lysyl-tRNA synthetase (No1)
   ATP [mitochondrion] + L-lysine [mitochondrion] + tRNA(Lys) [mitochondrion] + 4.7893e-05 prot_P32048 [cytoplasm] → AMP [mitochondrion] + diphosphate [mitochondrion] + Lys-tRNA(Lys) [mitochondrion]
   Genes: MSK1 [YNL073W]

32. methionyl-tRNA synthetase (No1)
   ATP + L-methionine + tRNA(Met) + 0.00067751 prot_P00958 → AMP + diphosphate + Met-tRNA(Met)  (cytoplasm)
   Genes: MES1 [YGR264C]

33. methionyl-tRNA synthetase (No1)
   ATP [mitochondrion] + L-methionine [mitochondrion] + tRNA(Met) [mitochondrion] + 0.00067751 prot_P22438 [cytoplasm] → AMP [mitochondrion] + diphosphate [mitochondrion] + Met-tRNA(Met) [mitochondrion]
   Genes: MSM1 [YGR171C]

34. methionyl-tRNA formyltransferase (No1)
   10-formyl-THF [mitochondrion] + Met-tRNA(Met) [mitochondrion] + 0.0021368 prot_P32785 [cytoplasm] → fMet-tRNA(fMet) [mitochondrion] + H+ [mitochondrion] + THF [mitochondrion]
   Genes: FMT1 [YBL013W]

35. phenylalanyl-tRNA synthetase (No1)
   ATP + L-phenylalanine + tRNA(Phe) + 4.6066e-07 prot_P15624 + 4.6066e-07 prot_P15625 → AMP + diphosphate + Phe-tRNA(Phe)  (cytoplasm)
   Genes: FRS2 [YFL022C] and FRS1 [YLR060W]

36. phenylalanyl-tRNA synthetase (arm)
   ATP + L-phenylalanine + tRNA(Phe) → pmet_r_0853  (mitochondrion)
   Genes: MSF1 [YPR047W] or TAH18 [YPR048W]

37. phenylalanyl-tRNA synthetase (No1)
   pmet_r_0853 [mitochondrion] + 4.6066e-07 prot_P08425 [cytoplasm] → AMP [mitochondrion] + diphosphate [mitochondrion] + Phe-tRNA(Phe) [mitochondrion]
   Genes: MSF1 [YPR047W]

38. phenylalanyl-tRNA synthetase (No2)
   pmet_r_0853 [mitochondrion] + 1.5964e-06 prot_Q12181 [cytoplasm] → AMP [mitochondrion] + diphosphate [mitochondrion] + Phe-tRNA(Phe) [mitochondrion]
   Genes: TAH18 [YPR048W]

39. prolyl-tRNA synthetase (No1)
   ATP + L-proline + tRNA(Pro) + 4.9603e-05 prot_P38708 → AMP + diphosphate + H+ + Pro-tRNA(Pro)  (cytoplasm)
   Genes: YHR020W

40. seryl-tRNA synthetase (arm)
   ATP + L-serine + tRNA(Ser) → pmet_r_0995  (cytoplasm)
   Genes: SES1 [YDR023W] or DIA4 [YHR011W]

41. seryl-tRNA synthetase (No1)
   pmet_r_0995 + 7.1225e-05 prot_P07284 → AMP + diphosphate + Ser-tRNA(Ser)  (cytoplasm)
   Genes: SES1 [YDR023W]

42. seryl-tRNA synthetase (No2)
   pmet_r_0995 + 7.1225e-05 prot_P38705 → AMP + diphosphate + Ser-tRNA(Ser)  (cytoplasm)
   Genes: DIA4 [YHR011W]

43. threonyl-tRNA synthetase (No1)
   ATP + L-threonine + tRNA(Thr) + 8.3668e-05 prot_P04801 → AMP + diphosphate + Thr-tRNA(Thr)  (cytoplasm)
   Genes: THS1 [YIL078W]

44. threonyl-tRNA synthetase (No1)
   ATP [mitochondrion] + L-threonine [mitochondrion] + tRNA(Thr) [mitochondrion] + 8.3668e-05 prot_P07236 [cytoplasm] → AMP [mitochondrion] + diphosphate [mitochondrion] + Thr-tRNA(Thr) [mitochondrion]
   Genes: MST1 [YKL194C]

45. tryptophanyl-tRNA synthetase (No1)
   ATP + L-tryptophan + tRNA(Trp) + 0.00019841 prot_Q12109 → AMP + diphosphate + Trp-tRNA(Trp)  (cytoplasm)
   Genes: WRS1 [YOL097C]

46. tryptophanyl-tRNA synthetase (No1)
   ATP [mitochondrion] + L-tryptophan [mitochondrion] + tRNA(Trp) [mitochondrion] + 0.00019841 prot_P04803 [cytoplasm] → AMP [mitochondrion] + diphosphate [mitochondrion] + Trp-tRNA(Trp) [mitochondrion]
   Genes: MSW1 [YDR268W]

47. tyrosyl-tRNA synthetase (No1)
   ATP + L-tyrosine + tRNA(Tyr) + 6.0386e-05 prot_P36421 → AMP + diphosphate + Tyr-tRNA(Tyr)  (cytoplasm)
   Genes: TYS1 [YGR185C]

48. tyrosyl-tRNA synthetase (No1)
   ATP [mitochondrion] + L-tyrosine [mitochondrion] + tRNA(Tyr) [mitochondrion] + 6.0386e-05 prot_P48527 [cytoplasm] → AMP [mitochondrion] + diphosphate [mitochondrion] + Tyr-tRNA(Tyr) [mitochondrion]
   Genes: MSY1 [YPL097W]

49. valyl-tRNA synthetase (No1)
   ATP + L-valine + tRNA(Val) + 5.44662e-06 prot_P07806 → AMP + diphosphate + Val-tRNA(Val)  (cytoplasm)
   Genes: VAS1 [YGR094W]

50. valyl-tRNA synthetase (No1)
   ATP [mitochondrion] + L-valine [mitochondrion] + tRNA(Val) [mitochondrion] + 0.0037538 prot_P07806 [cytoplasm] → AMP [mitochondrion] + diphosphate [mitochondrion] + Val-tRNA(Val) [mitochondrion]
   Genes: VAS1 [YGR094W]

Subsystem: Aminoacyl-tRNA biosynthesis